Organism: Exiguobacterium artemiae 255-15. Proteins placed by automatic annotation (unreviewed entries).

Sub-pathway: malonyl-CoA from acetyl-CoA
Step 1 of 1: biotin carboxylase (EC 6.3.4.14). Genes: Exig_0902 (B1YLP9)
  N(6)-biotinyl-L-lysyl-[protein] + hydrogencarbonate + ATP = N(6)-carboxybiotinyl-L-lysyl-[protein] + ADP + phosphate + H(+) [RHEA:13501]

Pathway: malonyl-CoA biosynthesis (lipid metabolism) in Exiguobacterium artemiae 255-15.
